KBase model GCF_001597285.1: Tryptophan metabolism
Organism: Aquipseudomonas alcaligenes
3 reactions and 3 genes.
The model file names no subsystems; reactions are grouped by the subsystem or pathway that their identifiers have in BiGG, VMH, KEGG or MetaCyc, so a group may be only a fragment of its pathway.

1. L-Tryptophan decarboxy-lyase, EC 4.1.1.105, 4.1.1.28
   L-Tryptophan + H+ => CO2 + Tryptamine  (cytosol)
   Genes: A0T30_RS09910
   KEGG R00685

2. 3-(indol-3-yl)pyruvate carboxy-lyase [(2-indol-3-yl)acetaldehyde-forming], EC 4.1.1.43, 4.1.1.74
   H+ + Indolepyruvate => CO2 + Indoleacetaldehyde  (cytosol)
   Genes: A0T30_RS09910
   KEGG R01974

3. Indole-3-acetamide amidohydrolase, EC 3.5.1.4
   H2O + Indole-3-acetamide => NH3 + Indoleacetate  (cytosol)
   Genes: A0T30_RS17675 and A0T30_RS18535
   KEGG R03096